Organism: Anaerococcus prevotii DSM 20548. Proteins placed by automatic annotation (unreviewed entries).

Sub-pathway: IMP from 5-formamido-1-(5-phospho-D-ribosyl)imidazole-4-carboxamide
Step 1 of 1: IMP cyclohydrolase (EC 3.5.4.10); phosphoribosylaminoimidazolecarboxamide formyltransferase (EC 2.1.2.3). Genes: purH (Apre_1108, C7RD72)
  IMP + H2O = 5-formamido-1-(5-phospho-D-ribosyl)imidazole-4-carboxamide [RHEA:18445]
  (6R)-10-formyltetrahydrofolate + 5-amino-1-(5-phospho-beta-D-ribosyl)imidazole-4-carboxamide = 5-formamido-1-(5-phospho-D-ribosyl)imidazole-4-carboxamide + (6S)-5,6,7,8-tetrahydrofolate [RHEA:22192]

Sub-pathway: N(1)-(5-phospho-D-ribosyl)glycinamide from 5-phospho-alpha-D-ribose 1-diphosphate
Step 1 of 2: amidophosphoribosyltransferase (EC 2.4.2.14). Genes: purF (Apre_1110, C7RD74)
  5-phospho-beta-D-ribosylamine + L-glutamate + diphosphate = 5-phospho-alpha-D-ribose 1-diphosphate + L-glutamine + H2O [RHEA:14905]
Step 2 of 2: phosphoribosylamine--glycine ligase (EC 6.3.4.13). Genes: purD (Apre_1107, C7RD71)
  5-phospho-beta-D-ribosylamine + glycine + ATP = N(1)-(5-phospho-beta-D-ribosyl)glycinamide + ADP + phosphate + H(+) [RHEA:17453]

Sub-pathway: N(2)-formyl-N(1)-(5-phospho-D-ribosyl)glycinamide from N(1)-(5-phospho-D-ribosyl)glycinamide (10-formyl THF route)
Step 1 of 1: phosphoribosylglycinamide formyltransferase 1 (EC 2.1.2.2). Genes: purN (Apre_1109, C7RD73)
  N(1)-(5-phospho-beta-D-ribosyl)glycinamide + (6R)-10-formyltetrahydrofolate = N(2)-formyl-N(1)-(5-phospho-beta-D-ribosyl)glycinamide + (6S)-5,6,7,8-tetrahydrofolate + H(+) [RHEA:15053]

Sub-pathway: 5-amino-1-(5-phospho-D-ribosyl)imidazole from N(2)-formyl-N(1)-(5-phospho-D-ribosyl)glycinamide
Step 2 of 2: phosphoribosylformylglycinamidine cyclo-ligase (EC 6.3.3.1). Genes: purM (Apre_1104, C7RD68)
  2-formamido-N(1)-(5-O-phospho-beta-D-ribosyl)acetamidine + ATP = 5-amino-1-(5-phospho-beta-D-ribosyl)imidazole + ADP + phosphate + H(+) [RHEA:23032]

Sub-pathway: 5-amino-1-(5-phospho-D-ribosyl)imidazole-4-carboxylate from 5-amino-1-(5-phospho-D-ribosyl)imidazole (N5-CAIR route)
Step 2 of 2: 5-(carboxyamino)imidazole ribonucleotide mutase (EC 5.4.99.18). Genes: purE (Apre_1105, C7RD69)
  5-carboxyamino-1-(5-phospho-D-ribosyl)imidazole + H(+) = 5-amino-1-(5-phospho-D-ribosyl)imidazole-4-carboxylate [RHEA:13193]

Sub-pathway: 5-amino-1-(5-phospho-D-ribosyl)imidazole-4-carboxamide from 5-amino-1-(5-phospho-D-ribosyl)imidazole-4-carboxylate
Step 1 of 2: phosphoribosylaminoimidazolesuccinocarboxamide synthase (EC 6.3.2.6). Genes: purC (Apre_1103, C7RD67)
  5-amino-1-(5-phospho-D-ribosyl)imidazole-4-carboxylate + L-aspartate + ATP = (2S)-2-[5-amino-1-(5-phospho-beta-D-ribosyl)imidazole-4-carboxamido]succinate + ADP + phosphate + 2 H(+) [RHEA:22628]

Pathway: IMP biosynthesis via de novo pathway (purine metabolism) in Anaerococcus prevotii DSM 20548.
